# Polyketide sugar unit biosynthesis - Chenggangzhangella methanolivorans
KEGG pathway cmet00523
Organism: Chenggangzhangella methanolivorans (Prokaryotes > Bacteria > Alphaproteobacteria > Chenggangzhangella)
The steps and any description are KEGG's general ones. This genome's genes are matched to them by orthology.
Class: Metabolism > Metabolism of terpenoids and polyketides

dTDP-L-Rha biosynthesis, Glc-1P => dTDP-L-Rha (module M00793, partly present)
1. D-Glucose 1-phosphate => dTDP-glucose. dTTP + D-Glucose 1-phosphate <=> Diphosphate + dTDP-glucose (R02328, EC 2.7.7.24). Catalysed by glucose-1-phosphate thymidylyltransferase: rfbA (K6K41_08500).
2. dTDP-glucose => dTDP-4-oxo-6-deoxy-D-glucose. dTDP-glucose <=> dTDP-4-oxo-6-deoxy-D-glucose + H2O (R06513, EC 4.2.1.46). Catalysed by dTDP-glucose 4,6-dehydratase: rfbB (K6K41_08490).
3. dTDP-4-oxo-6-deoxy-D-glucose <=> dTDP-4-dehydro-beta-L-rhamnose (R06514, EC 5.1.3.13). Catalysed by dTDP-4-dehydrorhamnose 3,5-epimerase: K6K41_06380, rfbC (K6K41_08485).
4. dTDP-4-dehydro-beta-L-rhamnose => dTDP-L-rhamnose. Reaction R02777. No gene is listed for this step.

Further reactions
- dTDP-6-deoxy-beta-L-talose <=> dTDP-L-rhamnose (R10279, EC 5.1.3.25). Catalysed by dTDP-L-rhamnose 4-epimerase: K6K41_15810.

Compounds on the reference map, across all species
D-Glucose 1-phosphate; dTDP-4-dehydro-beta-L-rhamnose; dTDP-glucose; dTDP-6-deoxy-beta-L-talose; dTDP-L-rhamnose; dTDP-4-amino-4,6-dideoxy-D-glucose; dTDP-D-glucuronate; dTDP-3,4-dioxo-2,6-dideoxy-D-glucose; dTDP-D-fucose; dTDP-4-dimethylamino-4,6-dideoxy-5-C-methyl-D-allose; dTDP-4-oxo-5-C-methyl-L-rhamnose; dTDP-4-amino-4,6-dideoxy-5-C-methyl-D-allose; dTDP-4-oxo-6-deoxy-D-glucose; dTDP-3-oxo-6-deoxy-D-glucose; dTDP-3-oxo-4,6-dideoxy-D-glucose; dTDP-3-amino-3,4,6-trideoxy-D-glucose; dTDP-D-desosamine; dTDP-6-deoxy-D-allose; dTDP-3-methyl-4-oxo-2,6-dideoxy-L-allose; dTDP-L-mycarose; Maltol; dTDP-L-megosamine; dTDP-L-olivose; dTDP-L-oleandrose; dTDP-4-oxo-2,6-dideoxy-D-glucose; dTDP-3-amino-3,6-dideoxy-D-glucose; dTDP-4-oxo-6-deoxy-D-allose; dTDP-4-oxo-2,6-dideoxy-L-mannose; dTDP-4-oxo-2,6-dideoxy-D-allose; dTDP-D-mycaminose; dTDP-3-amino-2,3,6-trideoxy-4-keto-D-glucose; dTDP-5-dimethyl-L-lyxose; dTDP-3-oxo-2,6-dideoxy-D-glucose; dTDP-2,6-dideoxy-D-kanosamine; dTDP-D-angolosamine; dTDP-4-oxo-2,3,6-trideoxy-D-glucose; dTDP-4-amino-2,3,4,6-tetradeoxy-D-glucose; dTDP-D-forosamine; dTDP-3-methyl-4-oxo-2,6-dideoxy-D-glucose; dTDP-3-amino-3,6-dideoxy-alpha-D-galactopyranose; dTDP-3-dimethylamino-3,6-dideoxy-alpha-D-galactopyranose; dTDP-3-dehydro-6-deoxy-alpha-D-galactopyranose; dTDP-3-acetamido-3,6-dideoxy-alpha-D-galactopyranose; dTDP-alpha-D-fucofuranose; dTDP-3-O-methyl-4-oxo-2,6-dideoxy-L-mannose; dTDP-3-N,N-dimethylamino-2,3,6-trideoxy-4-keto-D-glucose; dTDP-3-N,N-dimethylamino-4-oxo-2,3,6-trideoxy-L-allose; dTDP-4-hydroxyamino-4,6-dideoxy-alpha-D-glucose; dTDP-4-deoxy-4-thio-alpha-D-digitoxose; dTDP-3-O-methyl-beta-L-rhamnose; dTDP-4-oxo-alpha-D-xylose; dTDP-4-oxo-2-deoxy-alpha-D-pentos-2-ene; dTDP-4-oxo-2-deoxy-beta-L-xylose; dTDP-4-amino-2,4-dideoxy-beta-L-xylose; dTDP-4-methylamino-2,4-dideoxy-beta-L-xylose; dTDP-4-ethylamino-3-O-methyl-2,4-dideoxy-L-threo-pentopyranose; dTDP-3-methyl-4-oxo-alpha-D-ribopyranose; dTDP-madurosamine

Related pathways
- Novobiocin biosynthesis; Amino sugar and nucleotide sugar metabolism; Streptomycin biosynthesis
